GDP-L-fucose biosynthesis via de novo pathway in Formosa agariphila KMM 3901

Class: Nucleotide-sugar biosynthesis. Proteins placed by automatic annotation (unreviewed entries).

Sub-pathway: GDP-L-fucose from GDP-alpha-D-mannose
Step 2 of 2: GDP-L-fucose synthase (EC 1.1.1.271). Genes: fcl (BN863_29340, T2KQB1)
  GDP-beta-L-fucose + NADP(+) = GDP-4-dehydro-alpha-D-rhamnose + NADPH + H(+) [RHEA:18885]
